4-aminobutanoate degradation I

Organism: Spirodela polyrhiza
Source: SpirodelaCyc enzyme list, placed on PMN pathways by enzyme name (computationally predicted pathway/genome database)

Steps:
1. 4-aminobutanoate + 2-oxoglutarate => succinate semialdehyde + L-glutamate (EC 2.6.1.19; GABATRANSAM-RXN)
   enzyme: 4-aminobutyrate aminotransferase, encoded by SPIPO8G0019300
2. succinate semialdehyde + H2O + NAD+ => succinate + NADH + 2 H+ (EC 1.2.1.24; SUCCINATE-SEMIALDEHYDE-DEHYDROGENASE-RXN)
   enzyme: succinate semialdehyde dehydrogenase (NAD+), encoded by SPIPO14G0047000, SPIPO14G0047100

Genes (3): SPIPO8G0019300, SPIPO14G0047000, SPIPO14G0047100

Identifier: PWY-6535
Synonyms: γ-amino-butyrate shunt; GABA degradation; 4-aminobutyrate degradation I; 4-aminobutanoic acid degradation I
Pathway class: 4-Aminobutanoate Degradation
Part of: GABA shunt II
Linked pathways: 4-aminobutanoate -> putrescine degradation I -> putrescine degradation II; succinate -> TCA cycle I (prokaryotic)
Evidence in the reference record: experimental

Summary (from the reference record of this pathway):
General Background 4-aminobutanoate (GABA) is the major inhibitory neurotransmitter in the mammalian brain. Recent findings suggest that GABA has a role as a signal molecule in plants as well [PMID 15003233]. In animals and plants GABA is produced by the cytosolic enzyme glutamate decarboxylase. The most common path for GABA degradation involves transamination to succinate semialdehyde, followed by oxidation to succinate. Diiferent variants of both enzymes are known. The amino-group acceptor for the transamination can be either 2-oxoglutarate (e.g. in mammalian brain [PMID 13044808]) or pyruvate (e.g. in the plant Arabidopsis thaliana ler ). Different variants of the second enzyme, succinate semialdehyde dehydrogenase, were shown to possess different cofactor requirement, for either NAD+, NADP+, or NAD(P)+. The action of glutamate decarboxylase, γ-aminobutyrate aminotransferase and succinate semialdehyde dehydrogenase, combined, defines a short pathway known as the "GABA shunt", since it can channel glutamate into the TCA cycle I (prokaryotic), bypassing two steps of that cycle. While there is no evidence for a special role for GABA in bacteria, the capabillity to degrade it exists in many strains. GABA is present in the environment as a product of plant and animal tissue decay, and many bacteria can synthesize GABA as an intermediate in the degradation of putrescine (see putrescine degradation). The first indication for a bacterial pathway for GABA degradation was found in Pseudomonas fluorescens [PMID 13654294, 13654295]. While some organisms, like Pseudomonas fluorescens, can grow on GABA as the sole carbon and nitrogen source, others, such as Bacillus subtilis, can grow on it only as a nitrogen source [PMID 8951816, 12123465]. About This Pathway This variant of the pathway includes a 2-oxoglutarate-dependent 4-aminobutyrate transaminase and an NAD+-dependent dehydrogenase. This combination of enzymes has been documented in bacteria and animals and in some plants. The transaminase found in animals and bacteria utilizes 2-oxoglutarate (e.g. in mammalian brain [PMID 13044808]). While this form of enzyme appears to be a minor form in plants, studies of ripening tomatoes have shown that in this plant 2-oxoglutarate-dependent activity is significantly higher (4200 times) than pyruvate-dependent activity [PMID 18713763]. Regarding the hydrogenase, NAD-specific variant have been studied from many bacteria, fungi, plants and animals [PMID 6995433, 18713763, 3190233].
